Organism: Homo sapiens

Components:
- NR0B2 (Nuclear receptor subfamily 0 group B member 2, UniProt Q15466)
- ERO1B (ERO1-like protein beta, UniProt Q86YB8)
- ERO1A (ERO1-like protein alpha, UniProt Q96HE7)
- ZNF641 (Zinc finger protein 641, UniProt Q96N77)

hu.MAP: huMAP3_03305.1
Evidence: machine learning method evidence used in automatic assertion (ECO:0008004)

Complex: Predicted complex ERO1A-ERO1B-NR0B2-ZNF641
Complex Portal accession: CPX-17903